EMBL GEMs Actinopolymorpha cephalotaxi CPCC 202808: Valine, leucine, and isoleucine metabolism
Organism: Actinopolymorpha cephalotaxi CPCC 202808
20 reactions and 20 genes.
The model file names no subsystems; reactions are grouped by the subsystem or pathway that their identifiers have in BiGG, VMH, KEGG or MetaCyc, so a group may be only a fragment of its pathway.

reaction | equation | compartment | EC | gene rule | PMID
3HBCOAHL: 3-hydroxyisobutyryl-CoA hydrolase | H2O + (S)-3-Hydroxyisobutyryl-CoA → Coenzyme A + H+ + 3-Hydroxy-2-methylpropanoate | cytosol | 3.1.2.4 | - | -
HIBDkt: 3-hydroxyisobutyrate dehydrogenase | Nicotinamide adenine dinucleotide + 3-Hydroxy-2-methylpropanoate → H+ + Nicotinamide adenine dinucleotide - reduced + (S)-Methylmalonate semialdehyde | cytosol | 1.1.1.35 | WP_092886175.1 | -
ACLS: Acetolactate synthase | H+ + 2 Pyruvate → (S)-2-Acetolactate + CO2 | cytosol | 2.2.1.6 | (WP_092656242.1 and WP_092887064.1) or (WP_092656242.1 and WP_092888709.1) | -
KARA1: Ketol-acid reductoisomerase (2,3-dihydroxy-3-methylbutanoate) | (R)-2,3-Dihydroxy-3-methylbutanoate + Nicotinamide adenine dinucleotide phosphate ⇌ (S)-2-Acetolactate + H+ + Nicotinamide adenine dinucleotide phosphate - reduced | cytosol | 1.1.1.86 | WP_092888712.1 | -
ACOADH2: Acyl CoA dehydrogenase  isobutyryl CoA | O2 + 2 Isobutyryl-CoA → 2 H2O + 2 2-Methylprop-2-enoyl-CoA | cytosol | 1.3.99.2 | WP_092880532.1 | -
DHAD1: Dihydroxy-acid dehydratase (2,3-dihydroxy-3-methylbutanoate) | (R)-2,3-Dihydroxy-3-methylbutanoate → 3-Methyl-2-oxobutanoate + H2O | cytosol | 4.2.1.9 | WP_092880120.1 or WP_092883174.1 or WP_092886792.1 or WP_092888703.1 | -
IPPS: 2-isopropylmalate synthase | 3-Methyl-2-oxobutanoate + Acetyl-CoA + H2O → 3-Carboxy-3-hydroxy-4-methylpentanoate + Coenzyme A + H+ | cytosol | 2.3.3.13 | WP_092883327.1 or WP_092888740.1 | -
IPPMIb: 2-isopropylmalate hydratase | 2-Isopropylmaleate + H2O ⇌ 3-Carboxy-3-hydroxy-4-methylpentanoate | cytosol | 4.2.1.33 | WP_092888752.1 and WP_092888755.1 | -
VALDHr: Valine dehydrogenase | H2O + Nicotinamide adenine dinucleotide + L-Valine ⇌ 3-Methyl-2-oxobutanoate + H+ + Nicotinamide adenine dinucleotide - reduced + Ammonium | cytosol | 1.4.1.23, 1.4.1.9 | WP_092885811.1 | -
VALTA: Valine transaminase | 2-Oxoglutarate + L-Valine ⇌ 3-Methyl-2-oxobutanoate + L-Glutamate | cytosol | 2.6.1.6 | WP_092882709.1 or WP_092888726.1 | -
ILETA: Isoleucine transaminase | 2-Oxoglutarate + L-Isoleucine ⇌ (S)-3-Methyl-2-oxopentanoate + L-Glutamate | cytosol | 2.6.1.42 | WP_092882709.1 or WP_092888726.1 | -
LEUTA: Leucine transaminase | 2-Oxoglutarate + L-Leucine ⇌ 4-Methyl-2-oxopentanoate + L-Glutamate | cytosol | 2.6.1.67 | WP_092882709.1 or WP_092888726.1 | -
LLEUDr: L leucine dehydrogenase | H2O + L-Leucine + Nicotinamide adenine dinucleotide ⇌ 4-Methyl-2-oxopentanoate + H+ + Nicotinamide adenine dinucleotide - reduced + Ammonium | cytosol | 1.4.1.9 | WP_092885811.1 | -
IPMD: 3-isopropylmalate dehydrogenase | 3-Carboxy-2-hydroxy-4-methylpentanoate + Nicotinamide adenine dinucleotide → 3-Carboxy-4-methyl-2-oxopentanoate + H+ + Nicotinamide adenine dinucleotide - reduced | cytosol | 1.1.1.85 | WP_092888868.1 | -
OMCDC: 2-Oxo-4-methyl-3-carboxypentanoate decarboxylation | 3-Carboxy-4-methyl-2-oxopentanoate + H+ → 4-Methyl-2-oxopentanoate + CO2 | cytosol | 1.1.1.85 | none (spontaneous) | -
IPPMIa: 3-isopropylmalate dehydratase | 3-Carboxy-2-hydroxy-4-methylpentanoate ⇌ 2-Isopropylmaleate + H2O | cytosol | 4.2.1.33 | WP_092888752.1 and WP_092888755.1 | -
THRD_L: L-threonine deaminase | L-Threonine → 2-Oxobutanoate + Ammonium | cytosol | 4.3.1.19 | WP_092881715.1 or WP_092882367.1 | -
ACHBS: 2-aceto-2-hydroxybutanoate synthase | 2-Oxobutanoate + H+ + Pyruvate → (S)-2-Aceto-2-hydroxybutanoate + CO2 | cytosol | 2.2.1.6 | - | -
KARA2: Ketol-acid reductoisomerase (2-Acetolactate) | (S)-2-Aceto-2-hydroxybutanoate + H+ + Nicotinamide adenine dinucleotide phosphate - reduced ⇌ (R)-2,3-Dihydroxy-3-methylpentanoate + Nicotinamide adenine dinucleotide phosphate | cytosol | 1.1.1.86 | WP_092888712.1 | -
DHAD2: Dihydroxy-acid dehydratase (2,3-dihydroxy-3-methylpentanoate) | (R)-2,3-Dihydroxy-3-methylpentanoate → (S)-3-Methyl-2-oxopentanoate + H2O | cytosol | 4.2.1.9 | WP_092880120.1 or WP_092883174.1 or WP_092886792.1 | -

Genes: WP_092656242.1, WP_092887064.1, WP_092888709.1, WP_092880532.1, WP_092880120.1, WP_092883174.1, WP_092886792.1, WP_092888703.1, WP_092886175.1, WP_092882709.1, WP_092888726.1, WP_092888868.1, WP_092888752.1, WP_092888755.1, WP_092883327.1, WP_092888740.1, WP_092888712.1, WP_092885811.1, WP_092881715.1, WP_092882367.1